Galactose metabolism in Ascochyta lentis

Class: Carbohydrate metabolism. Proteins placed by automatic annotation (unreviewed entries).

Member: galactokinase (EC 2.7.1.6). Genes: EKO04_004747 (A0A8H7J4S6)
  alpha-D-galactose + ATP = alpha-D-galactose 1-phosphate + ADP + H(+) [RHEA:13553]
Member: UDP-glucose--hexose-1-phosphate uridylyltransferase (EC 2.7.7.12). Genes: EKO04_007799 (A0A8H7J1X4)
  alpha-D-galactose 1-phosphate + UDP-alpha-D-glucose = alpha-D-glucose 1-phosphate + UDP-alpha-D-galactose [RHEA:13989]
Member: UDP-glucose 4-epimerase (EC 5.1.3.2). Genes: EKO04_007355 (A0A8H7MGS3)
  UDP-alpha-D-glucose = UDP-alpha-D-galactose [RHEA:22168]
